Organism: Candidatus Neptunochlamydia REUL1, genome GCF_963457595.1 (Chlamydiota); 3 of 11 orthologous groups of one pathway present.

- IlvE, Branched-chain amino acid aminotransferase (COG0115; EC 2.6.1.42): R2I63_RS06720 (WP_316356054.1, 280 aa)
  L-leucine + 2-oxoglutarate = 4-methyl-2-oxopentanoate + L-glutamate
- AspB, Alanine aminotransferase (COG0436; EC 2.6.1.2): R2I63_RS01375 (WP_316358035.1, 382 aa)
  L-alanine + 2-oxoglutarate = pyruvate + L-glutamate
- TyrB, Aromatic amino acid transferase (COG1448; EC 2.6.1.57): R2I63_RS05435 (WP_316359688.1, 398 aa)
  an aromatic L-alpha-amino acid + 2-oxoglutarate = an aromatic oxo-acid + L-glutamate
Not found in this genome: IlvA (COG1171), IlvB (COG0028), IlvH (COG0440), IlvC (COG0059), IlvD (COG0129), LeuA (COG0119), LeuC (COG0065), LeuD (COG0066)

Pathway or system: Isoleucine, leucine, valine biosynthesis.
